A KEGG organism pathway
Organism: Pedobacter cryoconitis (Prokaryotes > Bacteria > Bacteroidota > Pedobacter)
Derived from the reference map by orthology, which does not show that the pathway is active here.

[Reactions]
  3-Hydroxy-3-(4-methylpent-3-en-1-yl)glutaryl-CoA => 7-Methyl-3-oxo-6-octenoyl-CoA. 3-Hydroxy-3-(4-methylpent-3-en-1-yl)glutaryl-CoA <=> 7-Methyl-3-oxo-6-octenoyl-CoA + Acetate (R08090, EC 4.1.3.4). Catalysed by hydroxymethylglutaryl-CoA lyase: AY601_3074.
  7-Methyl-3-oxo-6-octenoyl-CoA => 5-Methylhex-4-enoyl-CoA. 7-Methyl-3-oxo-6-octenoyl-CoA + CoA <=> 5-Methylhex-4-enoyl-CoA + Acetyl-CoA (R08091, EC 2.3.1.16). Catalysed by acetyl-CoA acyltransferase: AY601_4686.
  5-Methyl-3-oxo-4-hexenoyl-CoA => 3-Methylcrotonyl-CoA. 5-Methyl-3-oxo-4-hexenoyl-CoA + CoA <=> 3-Methylcrotonyl-CoA + Acetyl-CoA (R08095, EC 2.3.1.16). Catalysed by acetyl-CoA acyltransferase: AY601_4686.

The pathway described above: Pinene, camphor and geraniol degradation - Pedobacter cryoconitis
KEGG pathway pcm00907
Class: Metabolism > Metabolism of terpenoids and polyketides
